A KEGG organism pathway
Organism: Cnuibacter physcomitrellae (Prokaryotes > Bacteria > Actinomycetota > Cnuibacter)
Projected from a reference pathway through KEGG orthologs, so not all of it need apply to this organism.

Reactions
  Decaprenol phosphate + UDP-N-acetyl-D-glucosamine => GlcNAc-pyrophosphoryldecaprenol. UDP-N-acetyl-D-glucosamine + Decaprenol phosphate <=> UMP + GlcNAc-pyrophosphoryldecaprenol (R12075, EC 2.7.8.35). Catalysed by UDP-GlcNAc:undecaprenyl-phosphate/decaprenyl-phosphate GlcNAc-1-phosphate transferase: B5808_10390.
  GlcNAc-pyrophosphoryldecaprenol + dTDP-L-rhamnose => Rhamnosyl-N-acetyl-glucosaminyl-decaprenyl diphosphate. dTDP-L-rhamnose + GlcNAc-pyrophosphoryldecaprenol <=> dTDP + Rhamnosyl-N-acetyl-glucosaminyl-decaprenyl diphosphate (R12077, EC 2.4.1.289). Catalysed by N-acetylglucosaminyl-diphospho-decaprenol L-rhamnosyltransferase: B5808_00820, B5808_12790.

Other genes on the map
  B5808_12780: hypothetical protein

This pathway is Arabinogalactan biosynthesis - Mycobacterium - Cnuibacter physcomitrellae.
KEGG pathway cphy00572
Class: Metabolism > Glycan biosynthesis and metabolism

Just like lipoarabinomannan (map00571), arabinogalactan (AG) is a major heteropolysaccharide found on the mycobacterium cell wall. AG consists of a linear galactan chain of galactofuranosyl (Galf) residues covalently connected to peptidoglycan (PG), with branches of three similar arabinan chains comprising arabinofuranosyl (Araf) residues. The non-reducing ends of arabinans are often covalently attached to the long fatty acids of mycolic acids. Thus, the covalently linked network of PG and mycolylated AG, termed the mycolyl-arabinogalactan-peptidoglycan (mAGP) complex, forms an exceptionally robust cell wall and provides a permeability barrier to antibiotics.
